Aromatic Compound degradation in Hippea alviniae EP5 r
Subsystem of EMBL GEMs Hippea alviniae EP5 r, a genome-scale metabolic model of Hippea alviniae EP5 r. It holds 3 reactions and 1 gene.
The model file names no subsystems; reactions are grouped by the subsystem or pathway that their identifiers have in BiGG, VMH, KEGG or MetaCyc, so a group may be only a fragment of its pathway.

- NAD+ + Benzyl alcohol <=> H+ + NADH + Benzaldehyde in the cytosol. Benzyl alcohol dehydrogenase (EC 1.1.1.90), no gene assigned.
- H2O + NAD+ + Benzaldehyde => 2 H+ + NADH + Benzoate in the cytosol. Benzaldehyde dehydrogenase (EC 1.2.1.29), encoded by WP_033378650.1.
- H2O + NAD+ + 4-Hydroxybenzaldehyde => 4-Hydroxybenzoate + 2 H+ + NADH in the cytosol. VNDH 2 (EC 1.2.1.64), encoded by WP_033378650.1.